A KEGG organism pathway
Organism: Methanocaldococcus infernus (Prokaryotes > Archaea > Methanobacteriota > Methanocaldococcus)
Projected from a reference pathway through KEGG orthologs, so not all of it need apply to this organism.

## Reactions
Hydrogen selenide => Selenophosphoric acid. ATP + Hydrogen selenide + H2O <=> AMP + Selenophosphoric acid + Orthophosphate (R03595, EC 2.7.9.3). Catalysed by selenide, water dikinase: Metin_0600.
L-Seryl-tRNA(Sec) + Selenophosphoric acid => L-Selenocysteinyl-tRNA(Sec). L-Seryl-tRNA(Sec) + Selenophosphoric acid <=> L-Selenocysteinyl-tRNA(Sec) + Orthophosphate (R08219, EC 2.9.1.1). Catalysed by L-seryl-tRNA(Ser) seleniumtransferase: Metin_0733.
O-Phosphoseryl-tRNA(Sec) + Selenophosphoric acid => L-Selenocysteinyl-tRNA(Sec). O-Phosphoseryl-tRNA(Sec) + Selenophosphoric acid + H2O <=> L-Selenocysteinyl-tRNA(Sec) + 2 Orthophosphate (R08224, EC 2.9.1.2). Catalysed by O-phospho-L-seryl-tRNASec:L-selenocysteinyl-tRNA synthase: Metin_0661.
Selenate => Adenylyl selenate. ATP + Selenate <=> Diphosphate + Adenylyl selenate (R04929, EC 2.7.7.4). Catalysed by sulfate adenylyltransferase: Metin_0002.
Selenohomocysteine => L-Selenomethionine. Selenohomocysteine + 5-Methyltetrahydropteroyltri-L-glutamate <=> L-Selenomethionine + Tetrahydropteroyltri-L-glutamate (R09365, EC 2.1.1.14). Catalysed by 5-methyltetrahydropteroyltriglutamate--homocysteine methyltransferase: Metin_0543.
L-Selenomethionine => Selenomethionyl-tRNA(Met). ATP + L-Selenomethionine + tRNA(Met) <=> AMP + Diphosphate + Selenomethionyl-tRNA(Met) (R04773, EC 6.1.1.10). Catalysed by methionyl-tRNA synthetase: Metin_0905.
L-Seryl-tRNA(Sec) => O-Phosphoseryl-tRNA(Sec). L-Seryl-tRNA(Sec) + ATP <=> O-Phosphoseryl-tRNA(Sec) + ADP (R08223, EC 2.7.1.164). Catalysed by O-phosphoseryl-tRNA(Sec) kinase: Metin_1012.

## Other genes on the map
Metin_0417: thioredoxin reductase [K28388; EC 1.8.98.8]

Name of this pathway: Selenocompound metabolism - Methanocaldococcus infernus
KEGG pathway mif00450
Class: Metabolism > Metabolism of other amino acids
